Tricarboxylic acid cycle in Prunella himalayana

Class: Carbohydrate metabolism. Proteins placed by automatic annotation (unreviewed entries).

Sub-pathway: isocitrate from oxaloacetate
Step 2 of 2: aconitate hydratase (EC 4.2.1.3). Genes: Aco2 (PRUHIM_R09282, A0A7K5QV15)
  citrate = D-threo-isocitrate [RHEA:10336]

Sub-pathway: succinate from succinyl-CoA (ligase route)
Step 1 of 1: succinate--CoA ligase (ADP-forming) (EC 6.2.1.5). Genes: Sucla2 (PRUHIM_R02108, A0A7K5QRI7)
  succinate + ATP + CoA = succinyl-CoA + ADP + phosphate [RHEA:17661]
Step 1 of 1: succinate--CoA ligase (GDP-forming) (EC 6.2.1.4). Genes: Suclg2 (PRUHIM_R04254, A0A7K5QZ46)
  GTP + succinate + CoA = succinyl-CoA + GDP + phosphate [RHEA:22120]

Sub-pathway: fumarate from succinate (eukaryal route)
Step 1 of 1: succinate dehydrogenase (EC 1.3.5.1). Genes: Sdhb (PRUHIM_R02544, A0A7K5R8H2)
  a quinone + succinate = fumarate + a quinol [RHEA:40523]

Sub-pathway: (S)-malate from fumarate
Step 1 of 1: fumarate hydratase (EC 4.2.1.2). Genes: Fh (PRUHIM_R01206, A0A7K5QYI1)
  (S)-malate = fumarate + H2O [RHEA:12460]
